Cell wall organisation > sporopollenin > biosynthesis > transcriptional regulator (MS1)
Triticum aestivum, MapMan bin assignment (PLAZA 5.0)

Identifier: 21.8.1.1
Parent bin: Cell wall organisation > sporopollenin > biosynthesis

Genes assigned to this bin (3):
- LOC123103926 (PHD finger protein PERSISTENT TAPETAL CELL 1)
- LOC123116259 (PHD finger protein PERSISTENT TAPETAL CELL 1)
- LOC123121697 (PHD finger protein PERSISTENT TAPETAL CELL 1)
